EMBL GEMs Thermanaerovibrio acidaminovorans DSM 6589: Transport, Inner Membrane
Organism: Thermanaerovibrio acidaminovorans DSM 6589
93 reactions and 24 genes.
The model file names no subsystems; reactions are grouped by the subsystem or pathway that their identifiers have in BiGG, VMH, KEGG or MetaCyc, so a group may be only a fragment of its pathway.

1. 1,2 diacylglycerol transport via flipping (periplasm to cytoplasm, n-C12:0)
   1,2-Diacyl-sn-glycerol (didodecanoyl, n-C12:0) [periplasm] -> 1,2-Diacyl-sn-glycerol (didodecanoyl, n-C12:0) [cytosol]

2. 1,2 diacylglycerol transport via flipping (periplasm to cytoplasm, n-C14:0)
   1,2-Diacyl-sn-glycerol (ditetradecanoyl, n-C14:0) [periplasm] -> 1,2-Diacyl-sn-glycerol (ditetradecanoyl, n-C14:0) [cytosol]

3. 1,2 diacylglycerol transport via flipping (periplasm to cytoplasm, n-C14:1)
   1,2-Diacyl-sn-glycerol (ditetradec-7-enoyl, n-C14:1) [periplasm] -> 1,2-Diacyl-sn-glycerol (ditetradec-7-enoyl, n-C14:1) [cytosol]

4. 1,2 diacylglycerol transport via flipping (periplasm to cytoplasm, n-C16:0)
   1,2-Diacyl-sn-glycerol (dihexadecanoyl, n-C16:0) [periplasm] -> 1,2-Diacyl-sn-glycerol (dihexadecanoyl, n-C16:0) [cytosol]

5. 1,2 diacylglycerol transport via flipping (periplasm to cytoplasm, n-C16:1)
   1,2-Diacyl-sn-glycerol (dihexadec-9-enoyl, n-C16:1) [periplasm] -> 1,2-Diacyl-sn-glycerol (dihexadec-9-enoyl, n-C16:1) [cytosol]

6. 1,2 diacylglycerol transport via flipping (periplasm to cytoplasm, n-C18:0)
   1,2-Diacyl-sn-glycerol (dioctadecanoyl, n-C18:0) [periplasm] -> 1,2-Diacyl-sn-glycerol (dioctadecanoyl, n-C18:0) [cytosol]

7. 1,2 diacylglycerol transport via flipping (periplasm to cytoplasm, n-C18:1)
   1,2-Diacyl-sn-glycerol (dioctadec-11-enoyl, n-C18:1) [periplasm] -> 1,2-Diacyl-sn-glycerol (dioctadec-11-enoyl, n-C18:1) [cytosol]

8. 2,3-diaminopropionate transport in via proton symport
   2,3-diaminopropionate [periplasm] + H+ [periplasm] -> 2,3-diaminopropionate [cytosol] + H+ [cytosol]

9. 2-Acyl-sn-glycero-3-phosphoethanolamine (n-C12:0) transporter via facilitated diffusion (periplasm)
   2-Acyl-sn-glycero-3-phosphoethanolamine (n-C12:0) [periplasm] -> 2-Acyl-sn-glycero-3-phosphoethanolamine (n-C12:0) [cytosol]

10. 2-Acyl-sn-glycero-3-phosphoethanolamine (n-C14:0) transporter via facilitated diffusion (periplasm)
   2-Acyl-sn-glycero-3-phosphoethanolamine (n-C14:0) [periplasm] -> 2-Acyl-sn-glycero-3-phosphoethanolamine (n-C14:0) [cytosol]

11. 2-Acyl-sn-glycero-3-phosphoethanolamine (n-C14:1) transporter via facilitated diffusion (periplasm)
   2-Acyl-sn-glycero-3-phosphoethanolamine (n-C14:1) [periplasm] -> 2-Acyl-sn-glycero-3-phosphoethanolamine (n-C14:1) [cytosol]

12. 2-Acyl-sn-glycero-3-phosphoethanolamine (n-C16:0) transporter via facilitated diffusion (periplasm)
   2-Acyl-sn-glycero-3-phosphoethanolamine (n-C16:0) [periplasm] -> 2-Acyl-sn-glycero-3-phosphoethanolamine (n-C16:0) [cytosol]

13. 2-Acyl-sn-glycero-3-phosphoethanolamine (n-C18:0) transporter via facilitated diffusion (periplasm)
   2-Acyl-sn-glycero-3-phosphoethanolamine (n-C18:0) [periplasm] -> 2-Acyl-sn-glycero-3-phosphoethanolamine (n-C18:0) [cytosol]

14. 2-Acyl-sn-glycero-3-phosphoglycerol (n-C12:0) transporter via facilitated diffusion (periplasm)
   2-Acyl-sn-glycero-3-phosphoglycerol (n-C12:0) [periplasm] -> 2-Acyl-sn-glycero-3-phosphoglycerol (n-C12:0) [cytosol]

15. 2-Acyl-sn-glycero-3-phosphoglycerol (n-C18:1) transporter via facilitated diffusion (periplasm)
   2-Acyl-sn-glycero-3-phosphoglycerol (n-C18:1) [periplasm] -> 2-Acyl-sn-glycero-3-phosphoglycerol (n-C18:1) [cytosol]

16. 3OXOADPt LPAREN pp RPAREN
   H+ [periplasm] + 3-Oxoadipate [periplasm] <-> H+ [cytosol] + 3-Oxoadipate [cytosol]

17. Acetate reversible transport via proton symport (periplasm)
   Acetate [periplasm] + H+ [periplasm] <-> Acetate [cytosol] + H+ [cytosol]

18. Adenine transport via proton symport (reversible) (periplasm)
   Adenine [periplasm] + H+ [periplasm] <-> Adenine [cytosol] + H+ [cytosol]
   Genes: YP_003316937.1 or YP_003316948.1

19. L-alanine transport in via sodium symport (periplasm)
   L-Alanine [periplasm] + Sodium [periplasm] -> L-Alanine [cytosol] + Sodium [cytosol]
   Genes: YP_003316887.1

20. L-arginine transport via ABC system (periplasm), EC 3.6.3.21
   ATP [cytosol] + H2O [cytosol] + L-Arginine [periplasm] -> ADP [cytosol] + L-Arginine [cytosol] + H+ [cytosol] + Phosphate [cytosol]
   Genes: YP_003317092.1 and YP_003317093.1

21. Arginine/ornithine antiporter (periplasm)
   Ornithine [cytosol] + L-Arginine [periplasm] <-> L-Arginine [cytosol] + Ornithine [periplasm]
   Genes: YP_003317970.1

22. Putrescine/ornithine antiporter (periplasm)
   Ornithine [cytosol] + Putrescine [periplasm] <-> Putrescine [cytosol] + Ornithine [periplasm]

23. L-aspartate transport in via proton symport (periplasm)
   L-Aspartate [periplasm] + H+ [periplasm] -> L-Aspartate [cytosol] + H+ [cytosol]
   Genes: YP_003316909.1

24. Butyrate transport via proton symport, reversible (periplasm)
   Butyrate (n-C4:0) [periplasm] + H+ [periplasm] <-> Butyrate (n-C4:0) [cytosol] + H+ [cytosol]

25. L-Cysteinylglycine (Cys-Gly) transport via ABC system (periplasm)
   ATP [cytosol] + H2O [cytosol] + Cys-Gly [periplasm] -> ADP [cytosol] + Cys-Gly [cytosol] + H+ [cytosol] + Phosphate [cytosol]

26. Choline transport via proton symport (periplasm)
   Choline [periplasm] + H+ [periplasm] -> Choline [cytosol] + H+ [cytosol]
   Genes: YP_003316712.1

27. CO2 transporter via diffusion (periplasm)
   CO2 [periplasm] <-> CO2 [cytosol]
   Genes: none (spontaneous)

28. Ethanol reversible transport via diffusion (periplasm)
   Ethanol [periplasm] <-> Ethanol [cytosol]
   Genes: none (spontaneous)

29. Fatty-acid--CoA ligase (isovalerate transport via vectoral Co-A coupling)
   ATP [cytosol] + CoA [cytosol] + H+ [periplasm] + 3-Methylbutanoic acid [periplasm] -> AMP [cytosol] + H+ [cytosol] + Diphosphate [cytosol] + Isovaleryl-CoA [cytosol]

30. Iron (II) transport via ABC system (GTP) (periplasm)
   GTP [cytosol] + H2O [cytosol] + Fe2+ [periplasm] -> Fe2+ [cytosol] + GDP [cytosol] + H+ [cytosol] + Phosphate [cytosol]
   Genes: YP_003317047.1

31. Iron (III) transport via ABC system (GTP) (periplasm)
   GTP [cytosol] + H2O [cytosol] + Fe3+ [periplasm] -> Fe3+ [cytosol] + GDP [cytosol] + H+ [cytosol] + Phosphate [cytosol]
   Genes: YP_003317047.1

32. Enterochelin transport (secretion)
   Enterochelin [cytosol] + H+ [periplasm] -> H+ [cytosol] + Enterochelin [periplasm]

33. D-fructose transport via PEP:Pyr PTS (periplasm)
   Phosphoenolpyruvate [cytosol] + D-Fructose [periplasm] -> D-Fructose 1-phosphate [cytosol] + Pyruvate [cytosol]
   Genes: YP_003318052.1 and YP_003318063.1 and YP_003318179.1 and YP_003318213.1

34. Sn-glycerol-3-phosphoglycerol transport via ABC system (periplasm)
   ATP [cytosol] + H2O [cytosol] + Glycerophosphoglycerol [periplasm] -> ADP [cytosol] + Glycerophosphoglycerol [cytosol] + H+ [cytosol] + Phosphate [cytosol]

35. D-glucose transport via PEP:Pyr PTS (periplasm)
   Phosphoenolpyruvate [cytosol] + D-Glucose [periplasm] -> D-Glucose 6-phosphate [cytosol] + Pyruvate [cytosol]
   Genes: YP_003316755.1 and YP_003318052.1

36. L-glutamine transport via ABC system (periplasm), EC 3.6.3.21
   ATP [cytosol] + H2O [cytosol] + L-Glutamine [periplasm] -> ADP [cytosol] + L-Glutamine [cytosol] + H+ [cytosol] + Phosphate [cytosol]
   Genes: YP_003317092.1 and YP_003317093.1

37. L-glutamate transport via proton symport, reversible (periplasm)
   L-Glutamate [periplasm] + H+ [periplasm] <-> L-Glutamate [cytosol] + H+ [cytosol]
   Genes: YP_003316909.1

38. Na+/glutamate symport (periplasm)
   L-Glutamate [periplasm] + Sodium [periplasm] -> L-Glutamate [cytosol] + Sodium [cytosol]
   Genes: YP_003317888.1

39. Glycine transport in via sodium symport (periplasm)
   Glycine [periplasm] + Sodium [periplasm] -> Glycine [cytosol] + Sodium [cytosol]
   Genes: YP_003316887.1

40. Guanine transport in via proton symport (periplasm)
   Guanine [periplasm] + H+ [periplasm] -> Guanine [cytosol] + H+ [cytosol]
   Genes: YP_003316937.1 or YP_003316948.1

41. H2O transport via diffusion (periplasm)
   H2O [periplasm] <-> H2O [cytosol]
   Genes: none (spontaneous)

42. Hydrogen transport diffusion (periplasm)
   H2 [periplasm] <-> H2 [cytosol]
   Genes: none (spontaneous)

43. Hexanoate transport via proton symport, reversible (periplasm)
   H+ [periplasm] + Hexanoate (n-C6:0) [periplasm] <-> H+ [cytosol] + Hexanoate (n-C6:0) [cytosol]

44. L-histidine transport via ABC system (periplasm), EC 3.6.3.21
   ATP [cytosol] + H2O [cytosol] + L-Histidine [periplasm] -> ADP [cytosol] + H+ [cytosol] + L-Histidine [cytosol] + Phosphate [cytosol]
   Genes: YP_003317092.1 and YP_003317093.1

45. Hypoxanthine transport in via proton symport (periplasm)
   H+ [periplasm] + Hypoxanthine [periplasm] -> H+ [cytosol] + Hypoxanthine [cytosol]
   Genes: YP_003316948.1

46. KDO(2)-lipid IV A transport via ABC system (periplasm)
   ATP [cytosol] + H2O [cytosol] + KDO(2)-lipid IV(A) [cytosol] -> ADP [cytosol] + H+ [cytosol] + Phosphate [cytosol] + KDO(2)-lipid IV(A) [periplasm]
   Genes: YP_003317798.1

47. L-alanyl-L-glutamate transport in via proton symport (periplasm)
   L-alanine-L-glutamate [periplasm] + H+ [periplasm] -> L-alanine-L-glutamate [cytosol] + H+ [cytosol]

48. L-leucine transport via ABC system (periplasm)
   ATP [cytosol] + H2O [cytosol] + L-Leucine [periplasm] -> ADP [cytosol] + H+ [cytosol] + L-Leucine [cytosol] + Phosphate [cytosol]

49. L-lysine transport via ABC system (periplasm), EC 3.6.3.21
   ATP [cytosol] + H2O [cytosol] + L-Lysine [periplasm] -> ADP [cytosol] + H+ [cytosol] + L-Lysine [cytosol] + Phosphate [cytosol]
   Genes: YP_003317092.1 and YP_003317093.1

50. Methanol reversible transport via diffusion (periplasm)
   Methanol [periplasm] <-> Methanol [cytosol]
   Genes: none (spontaneous)

51. Nitrogen exchange, diffusion (periplasm)
   Nitrogen [periplasm] <-> Nitrogen [cytosol]

52. Nickel transport out via antiport (periplasm)
   Nickel [cytosol] + H+ [periplasm] + Potassium [periplasm] -> H+ [cytosol] + Potassium [cytosol] + Nickel [periplasm]

53. Oxalate:Formate antiporter (periplasm)
   Formate [cytosol] + Oxalate [periplasm] <-> Oxalate [cytosol] + Formate [periplasm]

54. Phosphatidate transport via ABC system (n-C12:0, periplasm)
   ATP [cytosol] + H2O [cytosol] + 1,2-didodecanoyl-sn-glycerol 3-phosphate [cytosol] -> ADP [cytosol] + H+ [cytosol] + Phosphate [cytosol] + 1,2-didodecanoyl-sn-glycerol 3-phosphate [periplasm]
   Genes: YP_003317798.1

55. Phosphatidate transport via ABC system (n-C14:0, periplasm)
   ATP [cytosol] + H2O [cytosol] + 1,2-ditetradecanoyl-sn-glycerol 3-phosphate [cytosol] -> ADP [cytosol] + H+ [cytosol] + Phosphate [cytosol] + 1,2-ditetradecanoyl-sn-glycerol 3-phosphate [periplasm]
   Genes: YP_003317798.1

56. Phosphatidate transport via ABC system (n-C14:1, periplasm)
   ATP [cytosol] + H2O [cytosol] + 1,2-ditetradec-7-enoyl-sn-glycerol 3-phosphate [cytosol] -> ADP [cytosol] + H+ [cytosol] + Phosphate [cytosol] + 1,2-ditetradec-7-enoyl-sn-glycerol 3-phosphate [periplasm]
   Genes: YP_003317798.1

57. Phosphatidate transport via ABC system (n-C16:0, periplasm)
   ATP [cytosol] + H2O [cytosol] + 1,2-dihexadecanoyl-sn-glycerol 3-phosphate [cytosol] -> ADP [cytosol] + H+ [cytosol] + Phosphate [cytosol] + 1,2-dihexadecanoyl-sn-glycerol 3-phosphate [periplasm]
   Genes: YP_003317798.1

58. Phosphatidate transport via ABC system (n-C16:1, periplasm)
   ATP [cytosol] + H2O [cytosol] + 1,2-dihexadec-9-enoyl-sn-glycerol 3-phosphate [cytosol] -> ADP [cytosol] + H+ [cytosol] + Phosphate [cytosol] + 1,2-dihexadec-9-enoyl-sn-glycerol 3-phosphate [periplasm]
   Genes: YP_003317798.1

59. Phosphatidate transport via ABC system (n-C18:0, periplasm)
   ATP [cytosol] + H2O [cytosol] + 1,2-dioctadecanoyl-sn-glycerol 3-phosphate [cytosol] -> ADP [cytosol] + H+ [cytosol] + Phosphate [cytosol] + 1,2-dioctadecanoyl-sn-glycerol 3-phosphate [periplasm]
   Genes: YP_003317798.1

60. Phosphatidate transport via ABC system (n-C18:1, periplasm)
   ATP [cytosol] + H2O [cytosol] + 1,2-dioctadec-11-enoyl-sn-glycerol 3-phosphate [cytosol] -> ADP [cytosol] + H+ [cytosol] + Phosphate [cytosol] + 1,2-dioctadec-11-enoyl-sn-glycerol 3-phosphate [periplasm]
   Genes: YP_003317798.1

61. Phosphatidylethanolamine transport via ABC system (n-C12:0, periplasm)
   ATP [cytosol] + H2O [cytosol] + Phosphatidylethanolamine (didodecanoyl, n-C12:0) [cytosol] -> ADP [cytosol] + H+ [cytosol] + Phosphate [cytosol] + Phosphatidylethanolamine (didodecanoyl, n-C12:0) [periplasm]
   Genes: YP_003317798.1

62. Phosphatidylethanolamine transport via ABC system (n-C14:0, periplasm)
   ATP [cytosol] + H2O [cytosol] + Phosphatidylethanolamine (ditetradecanoyl, n-C14:0) [cytosol] -> ADP [cytosol] + H+ [cytosol] + Phosphate [cytosol] + Phosphatidylethanolamine (ditetradecanoyl, n-C14:0) [periplasm]
   Genes: YP_003317798.1

63. Phosphatidylethanolamine transport via ABC system (n-C14:1, periplasm)
   ATP [cytosol] + H2O [cytosol] + Phosphatidylethanolamine (ditetradec-7-enoyl, n-C14:1) [cytosol] -> ADP [cytosol] + H+ [cytosol] + Phosphate [cytosol] + Phosphatidylethanolamine (ditetradec-7-enoyl, n-C14:1) [periplasm]
   Genes: YP_003317798.1

64. Phosphatidylethanolamine transport via ABC system (n-C16:0, periplasm)
   ATP [cytosol] + H2O [cytosol] + Phosphatidylethanolamine (dihexadecanoyl, n-C16:0) [cytosol] -> ADP [cytosol] + H+ [cytosol] + Phosphate [cytosol] + Phosphatidylethanolamine (dihexadecanoyl, n-C16:0) [periplasm]
   Genes: YP_003317798.1

65. Phosphatidylethanolamine transport via ABC system (n-C16:1, periplasm)
   ATP [cytosol] + H2O [cytosol] + Phosphatidylethanolamine (dihexadec-9enoyl, n-C16:1) [cytosol] -> ADP [cytosol] + H+ [cytosol] + Phosphate [cytosol] + Phosphatidylethanolamine (dihexadec-9enoyl, n-C16:1) [periplasm]
   Genes: YP_003317798.1

66. Phosphatidylethanolamine transport via ABC system (n-C18:0, periplasm)
   ATP [cytosol] + H2O [cytosol] + Phosphatidylethanolamine (dioctadecanoyl, n-C18:0) [cytosol] -> ADP [cytosol] + H+ [cytosol] + Phosphate [cytosol] + Phosphatidylethanolamine (dioctadecanoyl, n-C18:0) [periplasm]
   Genes: YP_003317798.1

67. Phosphatidylethanolamine transport via ABC system (n-C18:1, periplasm)
   ATP [cytosol] + H2O [cytosol] + Phosphatidylethanolamine (dioctadec-11-enoyl, n-C18:1) [cytosol] -> ADP [cytosol] + H+ [cytosol] + Phosphate [cytosol] + Phosphatidylethanolamine (dioctadec-11-enoyl, n-C18:1) [periplasm]
   Genes: YP_003317798.1

68. Phosphatidylglycerol transport via ABC system (n-C12:0, periplasm)
   ATP [cytosol] + H2O [cytosol] + Phosphatidylglycerol (didodecanoyl, n-C12:0) [cytosol] -> ADP [cytosol] + H+ [cytosol] + Phosphate [cytosol] + Phosphatidylglycerol (didodecanoyl, n-C12:0) [periplasm]
   Genes: YP_003317798.1

69. Phosphatidylglycerol transport via ABC system (n-C14:0, periplasm)
   ATP [cytosol] + H2O [cytosol] + Phosphatidylglycerol (ditetradecanoyl, n-C14:0) [cytosol] -> ADP [cytosol] + H+ [cytosol] + Phosphate [cytosol] + Phosphatidylglycerol (ditetradecanoyl, n-C14:0) [periplasm]
   Genes: YP_003317798.1

70. Phosphatidylglycerol transport via ABC system (n-C14:1, periplasm)
   ATP [cytosol] + H2O [cytosol] + Phosphatidylglycerol (ditetradec-7-enoyl, n-C14:1) [cytosol] -> ADP [cytosol] + H+ [cytosol] + Phosphate [cytosol] + Phosphatidylglycerol (ditetradec-7-enoyl, n-C14:1) [periplasm]
   Genes: YP_003317798.1

71. Phosphatidylglycerol transport via ABC system (n-C16:0, periplasm)
   ATP [cytosol] + H2O [cytosol] + Phosphatidylglycerol (dihexadecanoyl, n-C16:0) [cytosol] -> ADP [cytosol] + H+ [cytosol] + Phosphate [cytosol] + Phosphatidylglycerol (dihexadecanoyl, n-C16:0) [periplasm]
   Genes: YP_003317798.1

72. Phosphatidylglycerol transport via ABC system (n-C16:1, periplasm)
   ATP [cytosol] + H2O [cytosol] + Phosphatidylglycerol (dihexadec-9-enoyl, n-C16:1) [cytosol] -> ADP [cytosol] + H+ [cytosol] + Phosphate [cytosol] + Phosphatidylglycerol (dihexadec-9-enoyl, n-C16:1) [periplasm]
   Genes: YP_003317798.1

73. Phosphatidylglycerol transport via ABC system (n-C18:0, periplasm)
   ATP [cytosol] + H2O [cytosol] + Phosphatidylglycerol (dioctadecanoyl, n-C18:0) [cytosol] -> ADP [cytosol] + H+ [cytosol] + Phosphate [cytosol] + Phosphatidylglycerol (dioctadecanoyl, n-C18:0) [periplasm]
   Genes: YP_003317798.1

74. Phosphatidylglycerol transport via ABC system (n-C18:1, periplasm)
   ATP [cytosol] + H2O [cytosol] + Phosphatidylglycerol (dioctadec-11-enoyl, n-C18:1) [cytosol] -> ADP [cytosol] + H+ [cytosol] + Phosphate [cytosol] + Phosphatidylglycerol (dioctadec-11-enoyl, n-C18:1) [periplasm]
   Genes: YP_003317798.1

75. Phosphatidylglycerophosphate transport via ABC system (n-C12:0, periplasm)
   ATP [cytosol] + H2O [cytosol] + Phosphatidylglycerophosphate (didodecanoyl, n-C12:0) [cytosol] -> ADP [cytosol] + H+ [cytosol] + Phosphate [cytosol] + Phosphatidylglycerophosphate (didodecanoyl, n-C12:0) [periplasm]
   Genes: YP_003317798.1

76. Phosphatidylglycerophosphate transport via ABC system (n-C14:0, periplasm)
   ATP [cytosol] + H2O [cytosol] + Phosphatidylglycerophosphate (ditetradecanoyl, n-C14:0) [cytosol] -> ADP [cytosol] + H+ [cytosol] + Phosphate [cytosol] + Phosphatidylglycerophosphate (ditetradecanoyl, n-C14:0) [periplasm]
   Genes: YP_003317798.1

77. Phosphatidylglycerophosphate transport via ABC system (n-C14:1, periplasm)
   ATP [cytosol] + H2O [cytosol] + Phosphatidylglycerophosphate (ditetradec-7-enoyl, n-C14:1) [cytosol] -> ADP [cytosol] + H+ [cytosol] + Phosphate [cytosol] + Phosphatidylglycerophosphate (ditetradec-7-enoyl, n-C14:1) [periplasm]
   Genes: YP_003317798.1

78. Phosphatidylglycerophosphate transport via ABC system (n-C16:0, periplasm)
   ATP [cytosol] + H2O [cytosol] + Phosphatidylglycerophosphate (dihexadecanoyl, n-C16:0) [cytosol] -> ADP [cytosol] + H+ [cytosol] + Phosphate [cytosol] + Phosphatidylglycerophosphate (dihexadecanoyl, n-C16:0) [periplasm]
   Genes: YP_003317798.1

79. Phosphatidylglycerophosphate transport via ABC system (n-C16:1, periplasm)
   ATP [cytosol] + H2O [cytosol] + Phosphatidylglycerophosphate (dihexadec-9-enoyl, n-C16:1) [cytosol] -> ADP [cytosol] + H+ [cytosol] + Phosphate [cytosol] + Phosphatidylglycerophosphate (dihexadec-9-enoyl, n-C16:1) [periplasm]
   Genes: YP_003317798.1

80. Phosphatidylglycerophosphate transport via ABC system (n-C18:0, periplasm)
   ATP [cytosol] + H2O [cytosol] + Phosphatidylglycerophosphate (dioctadecanoyl, n-C18:0) [cytosol] -> ADP [cytosol] + H+ [cytosol] + Phosphate [cytosol] + Phosphatidylglycerophosphate (dioctadecanoyl, n-C18:0) [periplasm]
   Genes: YP_003317798.1

81. Phosphatidylglycerophosphate transport via ABC system (n-C18:1, periplasm)
   ATP [cytosol] + H2O [cytosol] + Phosphatidylglycerophosphate (dioctadec-11-enoyl, n-C18:1) [cytosol] -> ADP [cytosol] + H+ [cytosol] + Phosphate [cytosol] + Phosphatidylglycerophosphate (dioctadec-11-enoyl, n-C18:1) [periplasm]
   Genes: YP_003317798.1

82. Protoheme transport via ABC system (periplasm), EC 3.6.3.41
   ATP [cytosol] + H2O [cytosol] + Protoheme [cytosol] -> ADP [cytosol] + H+ [cytosol] + Phosphate [cytosol] + Protoheme [periplasm]
   Genes: YP_003317708.1 and YP_003317731.1 and YP_003317732.1

83. Inorganic diphosphatase (one proton translocation) (periplasm), EC 3.6.1.1
   H2O [cytosol] + Diphosphate [cytosol] -> 2 Phosphate [cytosol] + H+ [periplasm]
   Genes: YP_003317739.1

84. Na+/Propionate symporter (periplasm)
   Sodium [periplasm] + Propionate (n-C3:0) [periplasm] -> Sodium [cytosol] + Propionate (n-C3:0) [cytosol]

85. Putrescine transport via ABC system (periplasm), EC 3.6.3.31
   ATP [cytosol] + H2O [cytosol] + Putrescine [periplasm] -> ADP [cytosol] + H+ [cytosol] + Phosphate [cytosol] + Putrescine [cytosol]
   Genes: YP_003318104.1

86. L-serine via sodium symport (periplasm)
   Sodium [periplasm] + L-Serine [periplasm] -> Sodium [cytosol] + L-Serine [cytosol]
   Genes: YP_003318102.1

87. L-threonine  via sodium symport (periplasm)
   Sodium [periplasm] + L-Threonine [periplasm] -> Sodium [cytosol] + L-Threonine [cytosol]
   Genes: YP_003318102.1

88. Xanthine transport in via proton symport (periplasm)
   H+ [periplasm] + Xanthine [periplasm] -> H+ [cytosol] + Xanthine [cytosol]
   Genes: YP_003316937.1

89. Xanthine reversible transport (periplasm)
   Xanthine [periplasm] <-> Xanthine [cytosol]

90. D-arabinose transport via proton symport (periplasm)
   H+ [periplasm] + D Arabinose [periplasm] -> H+ [cytosol] + D Arabinose [cytosol]

91. D-arabinose transport via proton antiport (periplasm)
   H+ [periplasm] + D Arabinose [cytosol] -> H+ [cytosol] + D Arabinose [periplasm]
   Genes: YP_003317077.1

92. Indole transport via proton symport, irreversible (periplasm)
   H+ [cytosol] + Indole [cytosol] -> H+ [periplasm] + Indole [periplasm]
   Genes: YP_003316553.1

93. Indole transport via proton symport, reversible (periplasm)
   H+ [periplasm] + Indole [periplasm] <-> H+ [cytosol] + Indole [cytosol]